Organism: Achromobacter agilis. Proteins placed by automatic annotation (unreviewed entries).

Sub-pathway: IMP from 5-formamido-1-(5-phospho-D-ribosyl)imidazole-4-carboxamide
Step 1 of 1: IMP cyclohydrolase (EC 3.5.4.10); phosphoribosylaminoimidazolecarboxamide formyltransferase (EC 2.1.2.3). Genes: purH (AGI3411_01294, A0A446C713)
  IMP + H2O = 5-formamido-1-(5-phospho-D-ribosyl)imidazole-4-carboxamide [RHEA:18445]
  (6R)-10-formyltetrahydrofolate + 5-amino-1-(5-phospho-beta-D-ribosyl)imidazole-4-carboxamide = 5-formamido-1-(5-phospho-D-ribosyl)imidazole-4-carboxamide + (6S)-5,6,7,8-tetrahydrofolate [RHEA:22192]

Sub-pathway: N(1)-(5-phospho-D-ribosyl)glycinamide from 5-phospho-alpha-D-ribose 1-diphosphate
Step 1 of 2: amidophosphoribosyltransferase (EC 2.4.2.14). Genes: purF (AGI3411_04948, A0A446CTE1)
  5-phospho-beta-D-ribosylamine + L-glutamate + diphosphate = 5-phospho-alpha-D-ribose 1-diphosphate + L-glutamine + H2O [RHEA:14905]
Step 2 of 2: phosphoribosylamine--glycine ligase (EC 6.3.4.13). Genes: purD (AGI3411_03628, A0A446CKN5)
  5-phospho-beta-D-ribosylamine + glycine + ATP = N(1)-(5-phospho-beta-D-ribosyl)glycinamide + ADP + phosphate + H(+) [RHEA:17453]

Sub-pathway: N(2)-formyl-N(1)-(5-phospho-D-ribosyl)glycinamide from N(1)-(5-phospho-D-ribosyl)glycinamide (10-formyl THF route)
Step 1 of 1: phosphoribosylglycinamide formyltransferase 1 (EC 2.1.2.2). Genes: purN (AGI3411_00644, A0A446C4K2)
  N(1)-(5-phospho-beta-D-ribosyl)glycinamide + (6R)-10-formyltetrahydrofolate = N(2)-formyl-N(1)-(5-phospho-beta-D-ribosyl)glycinamide + (6S)-5,6,7,8-tetrahydrofolate + H(+) [RHEA:15053]

Sub-pathway: N(2)-formyl-N(1)-(5-phospho-D-ribosyl)glycinamide from N(1)-(5-phospho-D-ribosyl)glycinamide (formate route)
Step 1 of 1: phosphoribosylglycinamide formyltransferase 2 (EC 6.3.1.21). Genes: purT (AGI3411_00146, A0A446C2A7)
  N(1)-(5-phospho-beta-D-ribosyl)glycinamide + formate + ATP = N(2)-formyl-N(1)-(5-phospho-beta-D-ribosyl)glycinamide + ADP + phosphate + H(+) [RHEA:24829]

Sub-pathway: 5-amino-1-(5-phospho-D-ribosyl)imidazole from N(2)-formyl-N(1)-(5-phospho-D-ribosyl)glycinamide
Step 1 of 2: phosphoribosylformylglycinamidine synthase (EC 6.3.5.3). Genes: purL (AGI3411_00502, A0A446C449)
  N(2)-formyl-N(1)-(5-phospho-beta-D-ribosyl)glycinamide + L-glutamine + ATP + H2O = 2-formamido-N(1)-(5-O-phospho-beta-D-ribosyl)acetamidine + L-glutamate + ADP + phosphate + H(+) [RHEA:17129]
Step 2 of 2: phosphoribosylformylglycinamidine cyclo-ligase (EC 6.3.3.1). Genes: purM (AGI3411_01373, A0A446C7X6)
  2-formamido-N(1)-(5-O-phospho-beta-D-ribosyl)acetamidine + ATP = 5-amino-1-(5-phospho-beta-D-ribosyl)imidazole + ADP + phosphate + H(+) [RHEA:23032]

Sub-pathway: 5-amino-1-(5-phospho-D-ribosyl)imidazole-4-carboxylate from 5-amino-1-(5-phospho-D-ribosyl)imidazole (N5-CAIR route)
Step 1 of 2: 5-(carboxyamino)imidazole ribonucleotide synthase (EC 6.3.4.18). Genes: purK (AGI3411_04353, A0A446CPG2)
  5-amino-1-(5-phospho-beta-D-ribosyl)imidazole + hydrogencarbonate + ATP = 5-carboxyamino-1-(5-phospho-D-ribosyl)imidazole + ADP + phosphate + 2 H(+) [RHEA:19317]
Step 2 of 2: 5-(carboxyamino)imidazole ribonucleotide mutase (EC 5.4.99.18). Genes: purE (AGI3411_04352, A0A446CP83)
  5-carboxyamino-1-(5-phospho-D-ribosyl)imidazole + H(+) = 5-amino-1-(5-phospho-D-ribosyl)imidazole-4-carboxylate [RHEA:13193]

Sub-pathway: 5-amino-1-(5-phospho-D-ribosyl)imidazole-4-carboxamide from 5-amino-1-(5-phospho-D-ribosyl)imidazole-4-carboxylate
Step 1 of 2: phosphoribosylaminoimidazolesuccinocarboxamide synthase (EC 6.3.2.6). Genes: purC (AGI3411_04349, A0A446CPZ0)
  5-amino-1-(5-phospho-D-ribosyl)imidazole-4-carboxylate + L-aspartate + ATP = (2S)-2-[5-amino-1-(5-phospho-beta-D-ribosyl)imidazole-4-carboxamido]succinate + ADP + phosphate + 2 H(+) [RHEA:22628]
Step 2 of 2: adenylosuccinate lyase (EC 4.3.2.2). Genes: purB_2 (AGI3411_05515, A0A446CWK1)
  (2S)-2-[5-amino-1-(5-phospho-beta-D-ribosyl)imidazole-4-carboxamido]succinate = 5-amino-1-(5-phospho-beta-D-ribosyl)imidazole-4-carboxamide + fumarate [RHEA:23920]
  N(6)-(1,2-dicarboxyethyl)-AMP = fumarate + AMP [RHEA:16853]

Sub-pathway: formate from 10-formyl-5,6,7,8-tetrahydrofolate
Step 1 of 1: formyltetrahydrofolate deformylase (EC 3.5.1.10). Genes: purU (AGI3411_01358, A0A446C842)
  (6R)-10-formyltetrahydrofolate + H2O = (6S)-5,6,7,8-tetrahydrofolate + formate + H(+) [RHEA:19833]

Not placed at a step:
Other members. Genes: purB_1 (AGI3411_02702, A0A446CG11)

Pathway: IMP biosynthesis via de novo pathway (purine metabolism) in Achromobacter agilis.
